Dimethylallyl diphosphate biosynthesis in Pseudoatta argentina

Class: Isoprenoid biosynthesis. Proteins placed by automatic annotation (unreviewed entries).

Sub-pathway: dimethylallyl diphosphate from isopentenyl diphosphate
Step 1 of 1: isopentenyl-diphosphate Delta-isomerase (EC 5.3.3.2). Genes: Idi1 (G6Z78_0010384, A0A836EVG8)
  isopentenyl diphosphate = dimethylallyl diphosphate [RHEA:23284]
